Pentose phosphate pathway in Sulfurisphaera tokodaii 7

Genome GCF_000011205.1 (Crenarchaeota); 1 of 8 orthologous groups present.

- RpiA, Ribose 5-phosphate isomerase A (COG0120; EC 5.3.1.6): STK_RS07200 (WP_010979326.1, 219 aa)
Not found in this genome: Zwf (COG0364), Pgl (COG0363), Gnd (COG0362), Rpe (COG0036), RpiB (COG0698), TktA (COG0021), TalB (COG0176)
